Organism: Myceligenerans xiligouense. Proteins placed by automatic annotation (unreviewed entries).

Sub-pathway: D-xylulose 5-phosphate from L-arabinose (bacterial route)
Step 1 of 3: L-arabinose isomerase (EC 5.3.1.4). Genes: araA (EDD34_3697, A0A3N4ZAX2)
  beta-L-arabinopyranose = L-ribulose [RHEA:14821]

Pathway: L-arabinose degradation via L-ribulose (carbohydrate degradation) in Myceligenerans xiligouense.
